AMP biosynthesis via de novo pathway in Streptococcus ictaluri 707-05

Class: Purine metabolism. Proteins placed by automatic annotation (unreviewed entries).

Sub-pathway: AMP from IMP
Step 1 of 2: adenylosuccinate synthase (EC 6.3.4.4). Genes: purA (STRIC_1798, G5K4R1)
  IMP + L-aspartate + GTP = N(6)-(1,2-dicarboxyethyl)-AMP + GDP + phosphate + 2 H(+) [RHEA:15753]
Step 2 of 2: adenylosuccinate lyase (EC 4.3.2.2). Genes: purB (STRIC_2053, G5K5D8)
  (2S)-2-[5-amino-1-(5-phospho-beta-D-ribosyl)imidazole-4-carboxamido]succinate = 5-amino-1-(5-phospho-beta-D-ribosyl)imidazole-4-carboxamide + fumarate [RHEA:23920]
  N(6)-(1,2-dicarboxyethyl)-AMP = fumarate + AMP [RHEA:16853]
